A KEGG organism pathway
Organism: Microbacterium esteraromaticum (Prokaryotes > Bacteria > Actinomycetota > Microbacterium)
Projected from a reference pathway through KEGG orthologs, so not all of it need apply to this organism.

Reactions
- Chloroacetaldehyde => Chloroacetic acid. Chloroacetaldehyde + NAD+ + H2O <=> Chloroacetic acid + NADH + H+ (R05286, EC 1.2.1.3). Catalysed by aldehyde dehydrogenase (NAD+): PTQ19_09155.
- trans-3-Chloro-2-propene-1-ol => trans-3-Chloroallyl aldehyde. trans-3-Chloro-2-propene-1-ol + NAD+ <=> trans-3-Chloroallyl aldehyde + NADH + H+ (R05233, EC 1.1.1.1). Catalysed by alcohol dehydrogenase, propanol-preferring: adhP (PTQ19_15005), PTQ19_15215.
- trans-3-Chloroallyl aldehyde => trans-3-Chloroacrylic acid. trans-3-Chloroallyl aldehyde + H2O <=> trans-3-Chloroacrylic acid + 2 H+ (R05237, EC 1.2.1.3). Catalysed by aldehyde dehydrogenase (NAD+): PTQ19_09155.
- cis-3-Chloro-2-propene-1-ol => cis-3-Chloroallyl aldehyde. cis-3-Chloro-2-propene-1-ol + NAD+ <=> cis-3-Chloroallyl aldehyde + NADH + H+ (R05234, EC 1.1.1.1). Catalysed by alcohol dehydrogenase, propanol-preferring: adhP, PTQ19_15215.
- cis-3-Chloroallyl aldehyde => cis-3-Chloroacrylic acid. cis-3-Chloroallyl aldehyde + H2O <=> cis-3-Chloroacrylic acid + 2 H+ (R05238, EC 1.2.1.3). Catalysed by aldehyde dehydrogenase (NAD+): PTQ19_09155.

This pathway is Chloroalkane and chloroalkene degradation - Microbacterium esteraromaticum.
KEGG pathway mest00625
Class: Metabolism > Xenobiotics biodegradation and metabolism
